Organism: Azotobacter chroococcum NCIMB 8003. Proteins placed by automatic annotation (unreviewed entries).

Sub-pathway: L-glutamate 5-semialdehyde from L-glutamate
Step 1 of 2: glutamate 5-kinase (EC 2.7.2.11). Genes: proB (Achr_9640, A0A0C4WK90)
  L-glutamate + ATP = L-glutamyl 5-phosphate + ADP [RHEA:14877]
Step 2 of 2: glutamate-5-semialdehyde dehydrogenase (EC 1.2.1.41). Genes: proA (Achr_33060, A0A0C4WJI6)
  L-glutamate 5-semialdehyde + phosphate + NADP(+) = L-glutamyl 5-phosphate + NADPH + H(+) [RHEA:19541]

Sub-pathway: L-proline from L-glutamate 5-semialdehyde
Step 1 of 1: pyrroline-5-carboxylate reductase (EC 1.5.1.2). Genes: proC (Achr_38450, A0A0C4WWC3)
  L-proline + NAD(+) = (S)-1-pyrroline-5-carboxylate + NADH + 2 H(+) [RHEA:14105]
  L-proline + NADP(+) = (S)-1-pyrroline-5-carboxylate + NADPH + 2 H(+) [RHEA:14109]

Pathway: L-proline biosynthesis (amino-acid biosynthesis) in Azotobacter chroococcum NCIMB 8003.
